One subsystem of Gut microbiome atlas model msp_0685, a genome-scale metabolic model of unclassified Clostridiales 2 (metagenomic species pangenome msp_0685): 16 reactions.
The model file names no subsystems; reactions are grouped by the subsystem or pathway that their identifiers have in BiGG, VMH, KEGG or MetaCyc, so a group may be only a fragment of its pathway.

1. beta-D-Glucoside glucohydrolase, EC 3.2.1.21
   H2O + CELB → 2 beta-D-Glucose  (cytosol)

2. 1,4-beta-D-Glucan glucohydrolase, EC 3.2.1.74, 3.2.1.21
   H2O + CELB → 2 D-Glucose  (cytosol)

3. Maltose:orthophosphate 1-beta-D-glucosyltransferase, EC 2.4.1.8
   Phosphate + H+ + Maltose ⇌ D-Glucose + beta-D-Glucose 1-phosphate  (cytosol)

4. alpha,alpha-Trehalose:orthophosphate beta-D-glucosyltransferase, EC 2.4.1.64
   Phosphate + H+ + TRHL ⇌ D-Glucose + beta-D-Glucose 1-phosphate  (cytosol)

5. Amylomaltase (maltotriose), EC 2.4.1.25
   Maltose + Amylotriose ⇌ D-Glucose + Maltotetraose  (cytosol)

6. Amylomaltase (maltotetraose), EC 2.4.1.25
   Maltose + Maltotetraose ⇌ D-Glucose + Maltopentaose  (cytosol)

7. Amylomaltase (maltopentaose), EC 2.4.1.25
   Maltose + Maltopentaose ⇌ D-Glucose + Maltohexaose  (cytosol)

8. UDP-D-glucuronate carboxy-lyase, EC 4.1.1.35
   H+ + UDPglucuronate ⇌ CO2 + UDP-xylose  (cytosol)

9. UDPglucuronate 4-epimerase, EC 5.1.3.6
   UDPglucuronate ⇌ UDPgalacturonate  (cytosol)

10. Trehalose-6-phosphate phosphohydrolase, EC 3.1.3.12
   H2O + Trehalose 6-phosphate → Phosphate + H+ + TRHL  (cytosol)

11. Dextrin 6-alpha-D-glucanohydrolase, EC 3.2.1.33
   H2O + Starch → D-Glucose + Amylose  (cytosol)

12. 1,4-alpha-D-Glucan:orthophosphate alpha-D-glucosyltransferase, EC 2.4.1.1
   Phosphate + H+ + Starch ⇌ Glucose-1-phosphate + Amylose  (cytosol)

13. ATP:alpha-D-glucose-1-phosphate adenyltransferase, EC 2.7.7.27
   ATP + Glucose-1-phosphate ⇌ PPi + ADPglucose  (cytosol)

14. Cyclomaltodextrin dextrin-hydrolase (decyclizing), EC 3.2.1.54
   H2O + Cyclomaltodextrin → Maltodextrin  (cytosol)

15. D-Glucoside glucohydrolase, EC 3.2.1.21
   H2O + D-Glucoside → D-Glucose + ROH  (cytosol)

16. 1,4-alpha-D-Glucan maltohydrolase, EC 3.2.1.2
   Starch → 4 D-Glucose + Maltose  (cytosol)

Subsystem: Starch and sucrose metabolism